Cerebral Visual Impairment and Intellectual Disability
Mus musculus, Rat Genome Database disease ontology annotations

Identifier: DOID:9005335
Parent terms: is a intellectual disability; is a Vision Disorders
Evidence codes: ISO sequence orthology

Genes annotated directly (15):
- Acp6 (acid phosphatase 6, lysophosphatidic): ISO from ClinVar PMID:26350515
- Ahdc1 (AT hook, DNA binding motif, containing 1): ISO from ClinVar PMID:26350515
- Amot (angiomotin): ISO from ClinVar PMID:26350515
- Arhgef10l (Rho guanine nucleotide exchange factor 10-like): ISO from ClinVar PMID:26350515
- Atp6v1a (ATPase, H+ transporting, lysosomal V1 subunit A): ISO from ClinVar PMID:26350515
- Dcaf6 (DDB1 and CUL4 associated factor 6): ISO from ClinVar PMID:25741868
- Dlg4 (discs large MAGUK scaffold protein 4): ISO from ClinVar PMID:25741868
- Gabrb2 (gamma-aminobutyric acid type A receptor subunit beta 2): ISO from ClinVar PMID:26350515
- Kctd19 (potassium channel tetramerisation domain containing 19): ISO from ClinVar PMID:26350515
- Pgap1 (post-GPI attachment to proteins 1): ISO from ClinVar PMID:25804403
- Slc1a1 (solute carrier family 1 (neuronal/epithelial high affinity glutamate transporter, system Xag), member 1): ISO from ClinVar PMID:26350515
- Slc25a16 (solute carrier family 25 (mitochondrial carrier, Graves disease autoantigen), member 16): ISO from ClinVar PMID:26350515
- Sox5 (SRY (sex determining region Y)-box 5): ISO from ClinVar PMID:26350515
- Uhmk1 (U2AF homology motif (UHM) kinase 1): ISO from ClinVar PMID:26350515
- Zfp30 (zinc finger protein 30): ISO from ClinVar PMID:26350515
